Organism: Saccharopolyspora gloriosae. Proteins placed by automatic annotation (unreviewed entries).

Sub-pathway: S-adenosyl-L-methionine from L-methionine
Step 1 of 1: methionine adenosyltransferase (EC 2.5.1.6). Genes: metK (BJ969_001593, A0A840NEI1), metK (BJ969_002886, A0A840NHP5)
  L-methionine + ATP + H2O = S-adenosyl-L-methionine + phosphate + diphosphate [RHEA:21080]

Pathway: S-adenosyl-L-methionine biosynthesis (amino-acid biosynthesis) in Saccharopolyspora gloriosae.
